Target: Tti2
Organism: Rattus norvegicus (translated from human by orthology)
Identifier: A0A8I6GII0

Regulation collected from pathway and interaction resources:
- A0A0G2JSI8 regulates transcription of Tti2 [HTRIdb; PMID 20610535]